N(7)-methylguanine-tRNA biosynthesis in Salpingoeca rosetta

Class: tRNA modification. Proteins placed by automatic annotation (unreviewed entries).

Member: tRNA (guanine(46)-N(7))-methyltransferase (EC 2.1.1.33). Genes: PTSG_08155 (F2UI56)
  guanosine(46) in tRNA + S-adenosyl-L-methionine = N(7)-methylguanosine(46) in tRNA + S-adenosyl-L-homocysteine [RHEA:42708]
